A KEGG organism pathway
Organism: Mycolicibacterium neoaurum NRRL B-3805 (Prokaryotes > Bacteria > Actinomycetota > Mycolicibacterium)
The steps and any description are KEGG's general ones. This genome's genes are matched to them by orthology.

## Reaction sequence 1
(1) D-Glucose 1-phosphate => dTDP-glucose. dTTP + D-Glucose 1-phosphate <=> Diphosphate + dTDP-glucose (R02328, EC 2.7.7.24). Catalysed by glucose-1-phosphate thymidylyltransferase: MyAD_04225, MyAD_06170.
(2) dTDP-glucose => dTDP-4-oxo-6-deoxy-D-glucose. dTDP-glucose <=> dTDP-4-oxo-6-deoxy-D-glucose + H2O (R06513, EC 4.2.1.46). Catalysed by dTDP-glucose 4,6-dehydratase: MyAD_06175, MyAD_06865, MyAD_23875.
(3) dTDP-4-oxo-6-deoxy-D-glucose <=> dTDP-4-dehydro-beta-L-rhamnose (R06514, EC 5.1.3.13). Catalysed by dTDP-4-dehydrorhamnose 3,5-epimerase: MyAD_06860; dTDP-4-dehydrorhamnose 3,5-epimerase/reductase: MyAD_06180.
(4) dTDP-4-dehydro-beta-L-rhamnose => dTDP-L-rhamnose. dTDP-L-rhamnose + NADP+ <=> dTDP-4-dehydro-beta-L-rhamnose + NADPH + H+ (R02777, EC 1.1.1.133). Catalysed by dTDP-4-dehydrorhamnose reductase: MyAD_08255; dTDP-4-dehydrorhamnose 3,5-epimerase/reductase: MyAD_06180.

## Further reactions
UDP-glucose => UDP-glucuronate. UDP-glucose + H2O + 2 NAD+ <=> UDP-glucuronate + 2 NADH + 2 H+ (R00286, EC 1.1.1.22). Catalysed by UDPglucose 6-dehydrogenase: MyAD_13395, MyAD_23870.
D-Mannose 1-phosphate <=> GDP-mannose. GTP + D-Mannose 1-phosphate <=> Diphosphate + GDP-mannose (R00885, EC 2.7.7.13). Catalysed by mannose-1-phosphate guanylyltransferase: MyAD_08265.
D-Glucose 1-phosphate <=> UDP-glucose. UTP + D-Glucose 1-phosphate <=> Diphosphate + UDP-glucose (R00289, EC 2.7.7.9). Catalysed by UTP--glucose-1-phosphate uridylyltransferase: MyAD_21930.
N-Acetyl-alpha-D-glucosamine 1-phosphate => UDP-N-acetyl-alpha-D-glucosamine. UTP + N-Acetyl-alpha-D-glucosamine 1-phosphate <=> Diphosphate + UDP-N-acetyl-alpha-D-glucosamine (R00416, EC 2.7.7.23). Catalysed by bifunctional UDP-N-acetylglucosamine pyrophosphorylase / glucosamine-1-phosphate N-acetyltransferase: glmU (MyAD_21685).

## Compounds on the reference map, across all species
UDP-glucose; UDP-N-acetyl-alpha-D-glucosamine; GDP-mannose; D-Glucose 1-phosphate; CMP-N-acetylneuraminate; UDP-glucuronate; D-Ribulose 5-phosphate; UDP-N-acetyl-D-galactosamine; N-Acetylneuraminate; D-Mannose 6-phosphate; GDP-L-fucose; CDP-glucose; D-Mannose 1-phosphate; N-Acetyl-D-mannosamine; dTDP-4-dehydro-beta-L-rhamnose; dTDP-glucose; Ferricytochrome b5; Ferrocytochrome b5; D-Arabinose 5-phosphate; UDP-N-acetyl-D-mannosamine; 3-Deoxy-D-manno-octulosonate; CDP-4-dehydro-6-deoxy-D-glucose; GDP-4-dehydro-6-deoxy-D-mannose; CDP-abequose; UDP-L-rhamnose; UDP-L-iduronate; GDP-6-deoxy-D-talose; GDP-6-deoxy-D-mannose; dTDP-6-deoxy-beta-L-talose; dTDP-L-rhamnose; N-Glycoloyl-neuraminate; CDP-3,6-dideoxy-D-glucose; CDP-3,6-dideoxy-D-mannose; CMP-N-glycoloylneuraminate; UDP-4-dehydro-6-deoxy-D-glucose; CMP-3-deoxy-D-manno-octulosonate; N-Acetyl-D-mannosamine 6-phosphate; dTDP-4-amino-4,6-dideoxy-D-glucose; CDP-4-dehydro-3,6-dideoxy-D-glucose; dTDP-4-amino-4,6-dideoxy-D-galactose; 3-Deoxy-D-manno-octulosonate 8-phosphate; N-Acetyl-alpha-D-glucosamine 1-phosphate; UDP-N-acetyl-2-amino-2-deoxy-D-glucuronate; UDP-2-acetamido-4-dehydro-2,6-dideoxyglucose; UDP-2-acetamido-4-amino-2,4,6-trideoxy-alpha-D-glucose; Sedoheptulose 7-phosphate; dTDP-4-acetamido-4,6-dideoxy-D-glucose; UDP-N-acetyl-D-mannosaminouronate; N-Acetylneuraminate 9-phosphate; ADP-D-glycero-beta-D-manno-heptose; ADP-L-glycero-beta-D-manno-heptose; dTDP-D-fucose; D-glycero-beta-D-manno-Heptose 7-phosphate; D-glycero-beta-D-manno-Heptose 1-phosphate; D-glycero-beta-D-manno-Heptose 1,7-bisphosphate; dTDP-4-oxo-6-deoxy-D-glucose; dTDP-3-oxo-6-deoxy-D-glucose; dTDP-3-amino-3,6-dideoxy-D-glucose; UDP-N-acetyl-D-galactosaminuronic acid; UDP-L-Ara4N; UDP-L-Ara4FN; UDP-L-Ara4O; Undecaprenyl phosphate alpha-L-Ara4FN; Undecaprenyl phosphate alpha-L-Ara4N; CDP-4-dehydro-3,6-dideoxy-D-glucose epimer; CDP-ascarylose; UDP-4-keto-rhamnose; UDP-2,3-diacetamido-2,3-dideoxy-alpha-D-glucuronate; UDP-2,3-diacetamido-2,3-dideoxy-alpha-D-mannuronate; UDP-2-acetamido-2,6-dideoxy-beta-L-arabino-hexos-4-ulose; D-glycero-alpha-D-manno-Heptose 7-phosphate; D-glycero-alpha-D-manno-Heptose 1,7-bisphosphate; D-glycero-alpha-D-manno-Heptose 1-phosphate; GDP-D-glycero-alpha-D-manno-heptose; dTDP-3-amino-3,6-dideoxy-alpha-D-galactopyranose; dTDP-3-dehydro-6-deoxy-alpha-D-galactopyranose; UDP-4-amino-4,6-dideoxy-N-acetyl-beta-L-altrosamine; UDP-2,4-bis(acetamido)-2,4,6-trideoxy-beta-L-altropyranose; 2,4-Bis(acetamido)-2,4,6-trideoxy-beta-L-altropyranose; Pseudaminic acid; CMP-pseudaminic acid; dTDP-3-acetamido-3,6-dideoxy-alpha-D-galactopyranose; UDP-N,N'-diacetylbacillosamine; UDP-2-acetamido-3-amino-2,3-dideoxy-alpha-D-glucuronate; UDP-2-acetamido-2-deoxy-alpha-D-ribo-hex-3-uluronate; dTDP-4-acetamido-4,6-dideoxy-alpha-D-galactose; N,N'-Diacetyllegionaminate; CMP-N,N'-diacetyllegionaminate; 2,4-Diacetamido-2,4,6-trideoxy-D-mannopyranose; GDP-4-dehydro-3,6-dideoxy-alpha-D-mannose; GDP-beta-L-colitose; GDP-4-amino-4,6-dideoxy-alpha-D-mannose; GDP-4-acetamido-4,6-dideoxy-alpha-D-mannose; dTDP-alpha-D-fucofuranose; UDP-2-acetamido-2,6-dideoxy-beta-L-talose; UDP-2-acetamido-2,6-dideoxy-beta-L-lyxo-4-hexulose; UDP-N-acetyl-beta-L-fucosamine; 3-Deoxy-D-glycero-D-galacto-non-2-ulopyranosonate; 3-Deoxy-D-glycero-D-galacto-non-2-ulopyranosonate 9-phosphate; CMP-3-deoxy-D-glycero-D-galacto-non-2-ulopyranosonate; UDP-2-acetamido-2-deoxy-alpha-D-galacturonamide; UDP-2,3-dideoxy-2-acetamido-3-acetamidino-alpha-D-mannuronic acid; UDP-2-acetamido-4-(D-alanylamino)-2,4,6-trideoxy-alpha-D-glucopyranose; UDP-2-acetamido-4-(D-alanylamino)-2,4,6-trideoxy-alpha-D-mannopyranose; 2-Acetamido-4-(D-alanylamino)-2,4,6-trideoxy-D-mannopyranose; 5-N-Acetyl-7-N-(D-alanyl)-legionaminic acid; CMP-5-N-acetyl-7-N-(D-alanyl)-legionaminic acid; UDP-2,4-diacetamido-2,4,6-trideoxy-beta-L-idose; UDP-2,4-diacetamido-2,4,6-trideoxy-beta-L-gulose; 2,4-Diacetamido-2,4,6-trideoxy-beta-L-gulose; 5,7-Diacetamido-3,5,7,9-tetradeoxy-L-glycero-D-galacto-non-2-ulosonic acid; CMP-5,7-diacetamido-3,5,7,9-tetradeoxy-L-glycero-D-galacto-non-2-ulosonic acid; dTDP-3-acetamido-3,6-dideoxy-alpha-D-glucose; UDP-2-acetamido-2,6-dideoxy-alpha-D-galactose; UDP-2-acetamido-2,6-dideoxy-alpha-D-glucose; UDP-2,6-dideoxy-2-acetamidino-beta-L-galactose; UDP-4-amino-4,6-dideoxy-N-acetyl-beta-L-idosamine; GDP-N-formyl-alpha-D-perosamine; UDP-2-acetamido-4-amino-2,4,6-trideoxy-D-galactose; UDP-2-acetamido-2-deoxy-L-altruronic acid; UDP-N-acetyl-alpha-D-xylosamine; UDP-yelosamine

This pathway is O-Antigen nucleotide sugar biosynthesis - Mycolicibacterium neoaurum NRRL B-3805.
KEGG pathway myn00541
Class: Metabolism > Glycan biosynthesis and metabolism

## Modules complete in this genome
dTDP-L-Rha biosynthesis, Glc-1P => dTDP-L-Rha (M00793)

## Related pathways
Pentose phosphate pathway; Fructose and mannose metabolism; Amino sugar and nucleotide sugar metabolism
